# Starch and sucrose metabolism - Streptococcus canis
KEGG pathway scai00500
Organism: Streptococcus canis (Prokaryotes > Bacteria > Bacilli > Streptococcus)
Derived from the reference map by orthology, which does not show that the pathway is active here.
Class: Metabolism > Carbohydrate metabolism

[Glycogen biosynthesis, glucose-1P => glycogen/starch (module M00854, complete in this genome)]
(1) D-Glucose 1-phosphate => UDP-glucose. UTP + D-Glucose 1-phosphate <=> Diphosphate + UDP-glucose (R00289, EC 2.7.7.9). Catalysed by UTP--glucose-1-phosphate uridylyltransferase: hasC.2 (NCTC12191_00802).
(2) UDP-glucose => Amylose. Reaction R00292. No gene is listed for this step.
(3) From the substrate of step 1: D-Glucose 1-phosphate => ADP-glucose. ATP + D-Glucose 1-phosphate <=> Diphosphate + ADP-glucose (R00948, EC 2.7.7.27). Catalysed by glucose-1-phosphate adenylyltransferase: glgC_1 (NCTC12191_01919), glgC_2 (NCTC12191_01920).
(4) ADP-glucose => Amylose. ADP-glucose + Amylose <=> ADP + Amylose (R02421, EC 2.4.1.21). Catalysed by starch synthase: glgA (NCTC12191_01918).
(5) Amylose <=> Starch (R02110, EC 2.4.1.18). Catalysed by 1,4-alpha-glucan branching enzyme: glgB (NCTC12191_01921).

[Glycogen degradation, glycogen => glucose-6P (module M00855, complete in this genome)]
(1) Starch => D-Glucose 1-phosphate. Starch + Orthophosphate <=> Amylose + D-Glucose 1-phosphate (R02111, EC 2.4.1.1). Catalysed by glycogen phosphorylase: glgP (NCTC12191_01408); 4-alpha-glucanotransferase: malQ (NCTC12191_01407); pullulanase: pulA_2 (NCTC12191_01922).
(2) D-Glucose 1-phosphate <=> D-Glucose 6-phosphate (R08639, EC 5.4.2.2). Catalysed by phosphoglucomutase: pgcA (NCTC12191_01255), manB (NCTC12191_01704).

[Further reactions]
  D-Glucose => D-Glucose 6-phosphate. ATP + D-Glucose <=> ADP + D-Glucose 6-phosphate (R00299, EC 2.7.1.2). Catalysed by glucokinase: glcK (NCTC12191_01227).
  D-Glucose 6-phosphate <=> D-Fructose 6-phosphate (R00771, EC 5.3.1.9). Catalysed by glucose-6-phosphate isomerase: pgi (NCTC12191_00798).
  Cellobiose => 6-Phospho-beta-D-glucosyl-(1,4)-D-glucose. Protein N(pi)-phospho-L-histidine + Cellobiose <=> Protein histidine + 6-Phospho-beta-D-glucosyl-(1,4)-D-glucose (R11172, EC 2.7.1.205). Catalysed by cellobiose PTS system EIIA component: chbA_1 (NCTC12191_00362), chbA_2 (NCTC12191_01363), lacF_1 (NCTC12191_01389); cellobiose PTS system EIIB component: licB_1 (NCTC12191_00361), licB_2 (NCTC12191_01362), licB_3 (NCTC12191_01388); cellobiose PTS system EIIC component: gmuC_1 (NCTC12191_00360), gmuC_2 (NCTC12191_01360), gmuC_3 (NCTC12191_01391).
  6-Phospho-beta-D-glucosyl-(1,4)-D-glucose => D-Glucose 6-phosphate + D-Glucose. 6-Phospho-beta-D-glucosyl-(1,4)-D-glucose + H2O <=> D-Glucose + D-Glucose 6-phosphate (R00839, EC 3.2.1.86). Catalysed by 6-phospho-beta-glucosidase: gmuD (NCTC12191_01153), bglA_1 (NCTC12191_01385), bglA_2 (NCTC12191_02042).
  Starch <=> Dextrin + Maltose (R02112, EC 3.2.1.1). Catalysed by alpha-amylase: amyS (NCTC12191_00031).
  Maltose => Maltose 6'-phosphate. Protein N(pi)-phospho-L-histidine + Maltose <=> Protein histidine + Maltose 6'-phosphate (R04111, EC 2.7.1.208). Catalysed by maltose PTS system EIICB or EIICBA component: ptsG_1 (NCTC12191_00318).
  Maltose 6'-phosphate => Maltose. Maltose 6'-phosphate + H2O <=> Maltose + Orthophosphate (R10486, EC 3.1.3.90). Catalysed by maltose 6'-phosphate phosphatase: rgfB (NCTC12191_00317).
  Maltose => D-Glucose + Amylose. Amylose + n D-Glucose <=> n Maltose (R05196, EC 2.4.1.25). Catalysed by 4-alpha-glucanotransferase: malQ.
  Maltodextrin => Maltose. Maltodextrin + H2O <=> Maltose (R11262, EC 3.2.1.1). Catalysed by alpha-amylase: amyS.
  Sucrose => D-Glucose + D-Fructose. Sucrose + H2O <=> D-Fructose + D-Glucose (R00801, EC 3.2.1.26). Catalysed by beta-fructofuranosidase: scrB (NCTC12191_00969).
  D-Fructose => D-Fructose 6-phosphate. ATP + D-Fructose <=> ADP + D-Fructose 6-phosphate (R00760, EC 2.7.1.4). Catalysed by fructokinase: scrK (NCTC12191_00972).
  Sucrose => Sucrose 6-phosphate. Sucrose + Protein N(pi)-phospho-L-histidine <=> Sucrose 6-phosphate + Protein histidine (R00811, EC 2.7.1.211). Catalysed by sucrose PTS system EIIBCA or EIIBC component: scrA (NCTC12191_00970).
  Sucrose 6-phosphate => D-Fructose + D-Glucose 6-phosphate. Sucrose 6-phosphate + H2O <=> D-Fructose + D-Glucose 6-phosphate (R03921, EC 3.2.1.26). Catalysed by beta-fructofuranosidase: scrB.

[Modules complete in this genome]
  Glycogen degradation, glycogen => glucose-6P (M00855)
  Glycogen biosynthesis, glucose-1P => glycogen/starch (M00854)
